EMBL GEMs Staphylococcus gallinarum DSM 20610: Purine metabolism
Organism: Staphylococcus gallinarum DSM 20610
4 reactions and 4 genes.
The model file names no subsystems; reactions are grouped by the subsystem or pathway that their identifiers have in BiGG, VMH, KEGG or MetaCyc, so a group may be only a fragment of its pathway.

- Allantoin [extracellular space] + H+ [extracellular space] <=> Allantoin [cytosol] + H+ [cytosol]. Allantoin transport in via proton symport, encoded by WP_042737581.1.
- ATP + Deoxyadenosine => ADP + DAMP + H+ in the cytosol. Deoxyadenosine kinase (EC 2.7.1.76), encoded by JN168_RS11540.
- ATP + Deoxyguanosine => ADP + DGMP + H+ in the cytosol. Deoxyguanosine kinase (EC 2.7.1.113, 2.7.1.145, 2.7.1.74), encoded by JN168_RS11535.
- ATP + IDP => ADP + ITP in the cytosol. Nucleoside diphosphate kinase  ATPIDP (EC 2.7.4.6), encoded by ndk.